A KEGG organism pathway
Organism: Natronomonas halophila (Prokaryotes > Archaea > Methanobacteriota > Natronomonas)
Genes are placed on KEGG's reference pathway by orthology. The organism may not use every step.
Only part of this genome's gene assignments is listed here.

Reactions
- 4-Aminobutanoate <=> Succinate semialdehyde. 4-Aminobutanoate + 2-Oxoglutarate <=> Succinate semialdehyde + L-Glutamate (R01648, EC 2.6.1.19). Catalysed by 4-aminobutyrate aminotransferase: HWV23_00905.
- L-Glutamate <=> Ammonia + 2-Oxoglutarate. L-Glutamate + NAD+ + H2O <=> 2-Oxoglutarate + Ammonia + NADH + H+ (R00243, EC 1.4.1.3). Catalysed by glutamate dehydrogenase (NAD(P)+): HWV23_04925.
- L-Glutamate <=> Ammonia + 2-Oxoglutarate. L-Glutamate + NADP+ + H2O <=> 2-Oxoglutarate + Ammonia + NADPH + H+ (R00248, EC 1.4.1.3). Catalysed by glutamate dehydrogenase (NAD(P)+): HWV23_04925.
- L-Glutamate => L-Glutamine. ATP + L-Glutamate + Ammonia <=> ADP + Orthophosphate + L-Glutamine (R00253, EC 6.3.1.2). Catalysed by glutamine synthetase: glnA (HWV23_06715).
- L-Glutamine => Ammonia + L-Glutamate. L-Glutamine + H2O <=> L-Glutamate + Ammonia (R00256, EC 3.5.1.2, 6.3.5.5). Catalysed by carbamoyl-phosphate synthase large subunit: carB (HWV23_00280); carbamoyl-phosphate synthase small subunit: carA (HWV23_00485); phosphoribosylformylglycinamidine synthase subunit PurQ / glutaminase: purQ (HWV23_14485).
- L-Glutamine => Carbamoyl phosphate. 2 ATP + L-Glutamine + HCO3- + H2O <=> 2 ADP + Orthophosphate + L-Glutamate + Carbamoyl phosphate (R00575, EC 6.3.5.5). Catalysed by carbamoyl-phosphate synthase large subunit: carB; carbamoyl-phosphate synthase small subunit: carA.
- L-Glutamine => D-Glucosamine 6-phosphate. L-Glutamine + D-Fructose 6-phosphate <=> L-Glutamate + D-Glucosamine 6-phosphate (R00768, EC 2.6.1.16). Catalysed by glutamine---fructose-6-phosphate transaminase (isomerizing): glmS (HWV23_14330), glmS (HWV23_15755).
- L-Glutamine => 5-Phosphoribosylamine. 5-Phosphoribosylamine + Diphosphate + L-Glutamate <=> L-Glutamine + 5-Phospho-alpha-D-ribose 1-diphosphate + H2O (R01072, EC 2.4.2.14). Catalysed by amidophosphoribosyltransferase: purF (HWV23_15170).
- L-Aspartate <=> Oxaloacetate. L-Aspartate + 2-Oxoglutarate <=> Oxaloacetate + L-Glutamate (R00355, EC 2.6.1.1). Catalysed by aspartate aminotransferase: HWV23_05405, HWV23_09085.
- L-Aspartate <=> L-Asparagine. ATP + L-Aspartate + L-Glutamine + H2O <=> AMP + Diphosphate + L-Asparagine + L-Glutamate (R00578, EC 6.3.5.4). Catalysed by asparagine synthase (glutamine-hydrolysing): HWV23_04550, asnB (HWV23_14290).
- N6-(1,2-Dicarboxyethyl)-AMP => Fumarate. N6-(1,2-Dicarboxyethyl)-AMP <=> Fumarate + AMP (R01083, EC 4.3.2.2). Catalysed by adenylosuccinate lyase: purB (HWV23_12930).
- L-Aspartate => N-Carbamoyl-L-aspartate. Carbamoyl phosphate + L-Aspartate <=> Orthophosphate + N-Carbamoyl-L-aspartate (R01397, EC 2.1.3.2). Catalysed by aspartate carbamoyltransferase catalytic subunit: pyrB (HWV23_01280).
- N-(L-Arginino)succinate => Fumarate. N-(L-Arginino)succinate <=> Fumarate + L-Arginine (R01086, EC 4.3.2.1). Catalysed by argininosuccinate lyase: argH (HWV23_08520).

The pathway described above: Alanine, aspartate and glutamate metabolism - Natronomonas halophila
KEGG pathway nho00250
Class: Metabolism > Amino acid metabolism
